Tetrahydrofolate biosynthesis in Flavobacterium urumqiense

Class: Cofactor biosynthesis. Proteins placed by automatic annotation (unreviewed entries).

Sub-pathway: 2-amino-4-hydroxy-6-hydroxymethyl-7,8-dihydropteridine diphosphate from 7,8-dihydroneopterin triphosphate
Step 3 of 4: dihydroneopterin aldolase (EC 4.1.2.25). Genes: SAMN04488130_101403 (A0A1H5SS84)
  7,8-dihydroneopterin = 6-hydroxymethyl-7,8-dihydropterin + glycolaldehyde [RHEA:10540]

Sub-pathway: 7,8-dihydrofolate from 2-amino-4-hydroxy-6-hydroxymethyl-7,8-dihydropteridine diphosphate and 4-aminobenzoate
Step 1 of 2: dihydropteroate synthase (EC 2.5.1.15). Genes: SAMN04488130_11369 (A0A1H6A466)
  (7,8-dihydropterin-6-yl)methyl diphosphate + 4-aminobenzoate = 7,8-dihydropteroate + diphosphate [RHEA:19949]

Sub-pathway: 5,6,7,8-tetrahydrofolate from 7,8-dihydrofolate
Step 1 of 1: dihydrofolate reductase (EC 1.5.1.3). Genes: SAMN04488130_10193 (A0A1H5S1I8)
  (6S)-5,6,7,8-tetrahydrofolate + NADP(+) = 7,8-dihydrofolate + NADPH + H(+) [RHEA:15009]

Not placed at a step:
Other members. Genes: SAMN04488130_102125 (A0A1H5U6I4)
